Organism: Aureobasidium subglaciale EXF-2481. Proteins placed by automatic annotation (unreviewed entries).

Sub-pathway: S-methyl-5-thio-alpha-D-ribose 1-phosphate from S-methyl-5'-thioadenosine (phosphorylase route)
Step 1 of 1: S-methyl-5'-thioadenosine phosphorylase (EC 2.4.2.28). Genes: AUEXF2481DRAFT_6047 (A0A074YD52)
  S-methyl-5'-thioadenosine + phosphate = 5-(methylsulfanyl)-alpha-D-ribose 1-phosphate + adenine [RHEA:11852]

Sub-pathway: L-methionine from S-methyl-5-thio-alpha-D-ribose 1-phosphate
Step 1 of 6: S-methyl-5-thioribose-1-phosphate isomerase (EC 5.3.1.23). Genes: MRI1 (AUEXF2481DRAFT_63242, A0A074ZHN9)
  5-(methylsulfanyl)-alpha-D-ribose 1-phosphate = 5-(methylsulfanyl)-D-ribulose 1-phosphate [RHEA:19989]
Step 2 of 6: methylthioribulose 1-phosphate dehydratase (EC 4.2.1.109). Genes: MDE1 (AUEXF2481DRAFT_41697, A0A074Y6Q2)
  5-(methylsulfanyl)-D-ribulose 1-phosphate = 5-methylsulfanyl-2,3-dioxopentyl phosphate + H2O [RHEA:15549]
Step 3 of 6: acireductone synthase (EC 3.1.3.77). Genes: UTR4 (AUEXF2481DRAFT_418638, A0A074YFB6)
  5-methylsulfanyl-2,3-dioxopentyl phosphate + H2O = 1,2-dihydroxy-5-(methylsulfanyl)pent-1-en-3-one + phosphate [RHEA:21700]
Step 5 of 6: acireductone dioxygenase (Fe(2+)-requiring) (EC 1.13.11.54); acireductone dioxygenase (Ni(2+)-requiring) (EC 1.13.11.53). Genes: ADI1 (AUEXF2481DRAFT_4453, A0A074YEQ3)
  1,2-dihydroxy-5-(methylsulfanyl)pent-1-en-3-one + O2 = 4-methylsulfanyl-2-oxobutanoate + formate + 2 H(+) [RHEA:24504]
  1,2-dihydroxy-5-(methylsulfanyl)pent-1-en-3-one + O2 = 3-(methylsulfanyl)propanoate + CO + formate + 2 H(+) [RHEA:14161]

Pathway: L-methionine biosynthesis via salvage pathway (amino-acid biosynthesis) in Aureobasidium subglaciale EXF-2481.
